EMBL GEMs Rickettsia bellii RML369 C: Transport
Organism: Rickettsia bellii RML369 C
57 reactions and 9 genes.
The model file names no subsystems; reactions are grouped by the subsystem or pathway that their identifiers have in BiGG, VMH, KEGG or MetaCyc, so a group may be only a fragment of its pathway.

1. 6 Phospho D gluconate transport inout via proton symport (6PGCt6)
   H+ [extracellular space] + 6-Phospho-D-gluconate [extracellular space] ⇌ 6-Phospho-D-gluconate [cytosol] + H+ [cytosol]

2. Agmatine/putrescine antiporter (periplasm) (AGMPTRCtpp)
   Putrescine [cytosol] + Agmatine [periplasm] ⇌ Agmatine [cytosol] + Putrescine [periplasm]

3. AMP transport inout via proton symport (AMPt6)
   AMP [extracellular space] + H+ [extracellular space] ⇌ AMP [cytosol] + H+ [cytosol]

4. L-arabinose transport via proton symport (ARBt2r)
   L-Arabinose [extracellular space] + H+ [extracellular space] ⇌ L-Arabinose [cytosol] + H+ [cytosol]

5. L asparagine reversible transport via proton symport (ASNt2r)
   L-Asparagine [extracellular space] + H+ [extracellular space] ⇌ L-Asparagine [cytosol] + H+ [cytosol]

6. Calcium transport inout via proton antiporter (CAt4)
   Calcium [cytosol] + H+ [extracellular space] ⇌ H+ [cytosol] + Calcium [extracellular space]

7. Citrate transport via acetate antiport (CITACt)
   Acetate [cytosol] + Citrate [extracellular space] → Citrate [cytosol] + Acetate [extracellular space]

8. Citrate transport in via Mn complex (CITt11)
   Citrate [extracellular space] + H+ [extracellular space] + Mn2+ [extracellular space] → Citrate [cytosol] + H+ [cytosol] + Mn2+ [cytosol]

9. Citrate transport in via Co complex (CITt13)
   Citrate [extracellular space] + Co2+ [extracellular space] + H+ [extracellular space] → Citrate [cytosol] + Co2+ [cytosol] + H+ [cytosol]

10. Citrate transport in via Zn complex (CITt15)
   Citrate [extracellular space] + H+ [extracellular space] + Zinc [extracellular space] → Citrate [cytosol] + H+ [cytosol] + Zinc [cytosol]

11. Chloride transport via proton antiport (2:1) (periplasm) (CLt3r_2)
   H+ [cytosol] + 2 Chloride [extracellular space] ⇌ 2 Chloride [cytosol] + H+ [extracellular space]

12. CMP transport inout via proton symport (CMPt6)
   CMP [extracellular space] + H+ [extracellular space] ⇌ CMP [cytosol] + H+ [cytosol]

13. COAt
   CoA [extracellular space] ⇌ CoA [cytosol]

14. Copper transport via ABC system (Cuabc), EC 3.6.3.4
   ATP [cytosol] + H2O [cytosol] + Cu2+ [extracellular space] → ADP [cytosol] + Cu2+ [cytosol] + H+ [cytosol] + Phosphate [cytosol]

15. Cys Gly transport in via symport (CYSGLYt2ir)
   Cys-Gly [extracellular space] + H+ [extracellular space] → Cys-Gly [cytosol] + H+ [cytosol]

16. Dodecanoate transport via proton symport (DDCAt2pp)
   Dodecanoate (n-C12:0) [periplasm] + H+ [periplasm] → Dodecanoate (n-C12:0) [cytosol] + H+ [cytosol]

17. Iron (II) transport via ABC system (FE2abc)
   ATP [cytosol] + H2O [cytosol] + Fe2+ [extracellular space] → ADP [cytosol] + Fe2+ [cytosol] + H+ [cytosol] + Phosphate [cytosol]
   Genes: WP_011477928.1 or WP_011477975.1

18. Iron  III  dicitrate transport via ABC system (FEDCabc)
   ATP [cytosol] + H2O [cytosol] + 2 Citrate [extracellular space] + Fe3+ [extracellular space] → ADP [cytosol] + 2 Citrate [cytosol] + Fe3+ [cytosol] + H+ [cytosol] + Phosphate [cytosol]

19. Folate transport via proton simport (FOLt)
   H+ [extracellular space] + Folate [extracellular space] ⇌ H+ [cytosol] + Folate [cytosol]

20. Fumarate reversible transport via symport (FUMt2r)
   Fumarate [extracellular space] + H+ [extracellular space] ⇌ Fumarate [cytosol] + H+ [cytosol]
   Genes: WP_011477754.1

21. Glucose 1 phosphate transport via phosphate antiport (G1Pt6_2)
   2 Phosphate [cytosol] + D-Glucose 1-phosphate [extracellular space] → D-Glucose 1-phosphate [cytosol] + 2 Phosphate [extracellular space]

22. D galactose transport in via proton symport (GALt2)
   D-Galactose [extracellular space] + H+ [extracellular space] → D-Galactose [cytosol] + H+ [cytosol]

23. D-glucuronate transport via proton symport, reversible (GLCURt2r)
   D-Glucuronate [extracellular space] + H+ [extracellular space] ⇌ D-Glucuronate [cytosol] + H+ [cytosol]

24. L glutamate transport via proton symport  reversible (GLUt2r)
   L-Glutamate [extracellular space] + H+ [extracellular space] ⇌ L-Glutamate [cytosol] + H+ [cytosol]
   Genes: WP_011477754.1

25. Na+/glutamate symport (GLUt4)
   L-Glutamate [extracellular space] + Sodium [extracellular space] → L-Glutamate [cytosol] + Sodium [cytosol]
   Genes: WP_011477754.1

26. Glycerol 3 phosphate transport in via proton symport (GLY3Pt2)
   Glycerol 3-phosphate [extracellular space] + H+ [extracellular space] → Glycerol 3-phosphate [cytosol] + H+ [cytosol]
   Genes: WP_011478004.1

27. Glycine betaine transport via proton symport, reversible (GLYBt2r)
   Glycine betaine [extracellular space] + H+ [extracellular space] ⇌ Glycine betaine [cytosol] + H+ [cytosol]

28. Glycerol-3-phosphate : phosphate antiporter (GLYC3Pt6)
   Phosphate [cytosol] + Glycerol 3-phosphate [extracellular space] → Glycerol 3-phosphate [cytosol] + Phosphate [extracellular space]
   Genes: WP_011478004.1

29. GMP transport inout via proton symport (GMPt6)
   GMP [extracellular space] + H+ [extracellular space] ⇌ GMP [cytosol] + H+ [cytosol]

30. Hexadecanoate transport via proton symport (HDCAt2pp)
   H+ [periplasm] + Hexadecanoate (n-C16:0) [periplasm] → H+ [cytosol] + Hexadecanoate (n-C16:0) [cytosol]

31. L histidine reversible transport via proton symport (HISt2r)
   H+ [extracellular space] + L-Histidine [extracellular space] ⇌ H+ [cytosol] + L-Histidine [cytosol]

32. L leucine reversible transport via proton symport (LEUt2r)
   H+ [extracellular space] + L-Leucine [extracellular space] ⇌ H+ [cytosol] + L-Leucine [cytosol]

33. L lysine transport out via proton antiport reversible (LYSt3r)
   L-Lysine [cytosol] + H+ [extracellular space] → H+ [cytosol] + L-Lysine [extracellular space]
   Genes: WP_011477393.1

34. L malate reversible transport via proton symport (MALt2r)
   H+ [extracellular space] + L-Malate [extracellular space] ⇌ H+ [cytosol] + L-Malate [cytosol]
   Genes: WP_011477754.1

35. MAN1P transport inout via proton symport (MAN1Pt6)
   H+ [extracellular space] + D-Mannose 1-phosphate [extracellular space] ⇌ H+ [cytosol] + D-Mannose 1-phosphate [cytosol]

36. MAN6P transport inout via proton symport (MAN6Pt6)
   H+ [extracellular space] + D-Mannose 6-phosphate [extracellular space] ⇌ H+ [cytosol] + D-Mannose 6-phosphate [cytosol]

37. L-methionine transport via ABC system (METabc)
   ATP [cytosol] + H2O [cytosol] + L-Methionine [extracellular space] → ADP [cytosol] + H+ [cytosol] + L-Methionine [cytosol] + Phosphate [cytosol]

38. Magnesium transport in/out via permease (no H+) (MGt5)
   Magnesium [extracellular space] → Magnesium [cytosol]
   Genes: WP_011477660.1

39. O-antigen unit (O5) translocase (OAO5t3pp)
   H+ [periplasm] + Undecaprenyl diphosphate galactose-rhamnose-mannose-abequose-acetyl [cytosol] → H+ [cytosol] + Undecaprenyl diphosphate galactose-rhamnose-mannose-abequose-acetyl [periplasm]

40. O-antigen unit (O5) translocase (OAO5t3ex)
   Undecaprenyl diphosphate galactose-rhamnose-mannose-abequose-acetyl [periplasm] → Undecaprenyl diphosphate galactose-rhamnose-mannose-abequose-acetyl [extracellular space]

41. Octadecanoate transport via proton symport (OCDCAt2pp)
   H+ [periplasm] + Octadecanoate (n-C18:0) [periplasm] → H+ [cytosol] + Octadecanoate (n-C18:0) [cytosol]
   Genes: WP_011477981.1

42. Octadecenoate transport via proton symport (OCDCEAt2pp)
   H+ [periplasm] + Octadecenoate (n-C18:1) [periplasm] → H+ [cytosol] + Octadecenoate (n-C18:1) [cytosol]
   Genes: WP_011477981.1

43. L phenylalanine reversible transport via proton symport (PHEt2r)
   H+ [extracellular space] + L-Phenylalanine [extracellular space] ⇌ H+ [cytosol] + L-Phenylalanine [cytosol]

44. Riboflavin transport in via proton symport (RIBFLVt2)
   H+ [extracellular space] + Riboflavin [extracellular space] → H+ [cytosol] + Riboflavin [cytosol]

45. L serine reversible transport via proton symport (SERt2r)
   H+ [extracellular space] + L-Serine [extracellular space] ⇌ H+ [cytosol] + L-Serine [cytosol]

46. SKMt2
   H+ [extracellular space] + Shikimate [extracellular space] ⇌ H+ [cytosol] + Shikimate [cytosol]
   Genes: WP_011477473.1

47. Sulfate transport in via proton symport (SO4t2)
   H+ [extracellular space] + Sulfate [extracellular space] → H+ [cytosol] + Sulfate [cytosol]

48. Spermidine transport via ABC system (SPMDabc), EC 3.6.3.31
   ATP [cytosol] + H2O [cytosol] + Spermidine [extracellular space] → ADP [cytosol] + H+ [cytosol] + Phosphate [cytosol] + Spermidine [cytosol]

49. Sulfur diffusion (St)
   Sulfur [extracellular space] ⇌ Sulfur [cytosol]
   Genes: none (spontaneous)

50. Thymidine transport in via proton symport (THMDt2)
   H+ [extracellular space] + Thymidine [extracellular space] → H+ [cytosol] + Thymidine [cytosol]

51. Thymine transport inout via proton symport (THMt6)
   H+ [extracellular space] + Thymine [extracellular space] ⇌ H+ [cytosol] + Thymine [cytosol]

52. L threonine reversible transport via proton symport (THRt2r)
   H+ [extracellular space] + L-Threonine [extracellular space] ⇌ H+ [cytosol] + L-Threonine [cytosol]

53. L tryptophan reversible transport via proton symport (TRPt2r)
   H+ [extracellular space] + L-Tryptophan [extracellular space] ⇌ H+ [cytosol] + L-Tryptophan [cytosol]

54. Tetradecanoate transport via proton symport (TTDCAt2pp)
   H+ [periplasm] + Tetradecanoate (n-C14:0) [periplasm] → H+ [cytosol] + Tetradecanoate (n-C14:0) [cytosol]

55. L tyrosine reversible transport via proton symport (TYRt2r)
   H+ [extracellular space] + L-Tyrosine [extracellular space] ⇌ H+ [cytosol] + L-Tyrosine [cytosol]
   Genes: WP_011477592.1

56. Urate permease (URATEt_1)
   H+ [extracellular space] + Urate [extracellular space] ⇌ H+ [cytosol] + Urate [cytosol]

57. L valine reversible transport via proton symport (VALt2r)
   H+ [extracellular space] + L-Valine [extracellular space] ⇌ H+ [cytosol] + L-Valine [cytosol]

Genes: WP_011477928.1, WP_011477975.1, WP_011477754.1, WP_011478004.1, WP_011477393.1, WP_011477660.1, WP_011477981.1, WP_011477473.1, WP_011477592.1